# Multi-process regulation > phosphatidylinositol and inositol phosphate system > degradation > myo-inositol-1-phosphate phosphatase

Organism: Selaginella moellendorffii
Source: MapMan bin assignment (PLAZA 5.0)

Genes assigned to this bin (2):
- SMO143G0032
- SMO265G0053

Identifier: 27.5.2.1
Parent bin: Multi-process regulation > phosphatidylinositol and inositol phosphate system > degradation
